Organism: Capsella grandiflora
Source: PlantRegMap
Method: promoter scan with the factor's binding motif, no further support

Genes with the motif in their promoter (430):
Cagra.0001s0026 Cagra.0003s0002 Cagra.0005s0010 Cagra.0005s0011 Cagra.0007s0012 Cagra.0007s0067 Cagra.0007s0084 Cagra.0026s0050 Cagra.0050s0015 Cagra.0050s0069 Cagra.0050s0137 Cagra.0053s0014 Cagra.0053s0015 Cagra.0069s0005 Cagra.0081s0002 Cagra.0083s0011 Cagra.0084s0004 Cagra.0084s0005 Cagra.0084s0069 Cagra.0086s0015 Cagra.0090s0019 Cagra.0090s0020 Cagra.0094s0019 Cagra.0096s0022 Cagra.0104s0007
Cagra.0104s0025 Cagra.0114s0051 Cagra.0114s0063 Cagra.0114s0066 Cagra.0133s0019 Cagra.0133s0090 Cagra.0133s0091 Cagra.0147s0034 Cagra.0147s0037 Cagra.0147s0057 Cagra.0149s0013 Cagra.0154s0039 Cagra.0202s0058 Cagra.0216s0024 Cagra.0216s0029 Cagra.0218s0002 Cagra.0228s0066 Cagra.0248s0038 Cagra.0248s0039 Cagra.0248s0048 Cagra.0248s0059 Cagra.0301s0076 Cagra.0342s0010 Cagra.0342s0011 Cagra.0342s0022
Cagra.0342s0023 Cagra.0380s0044 Cagra.0380s0051 Cagra.0381s0006 Cagra.0402s0013 Cagra.0430s0018 Cagra.0430s0019 Cagra.0434s0017 Cagra.0445s0004 Cagra.0447s0015 Cagra.0447s0016 Cagra.0450s0026 Cagra.0483s0002 Cagra.0483s0003 Cagra.0483s0031 Cagra.0483s0073 Cagra.0495s0033 Cagra.0495s0034 Cagra.0531s0003 Cagra.0531s0004 Cagra.0534s0047 Cagra.0551s0015 Cagra.0551s0017 Cagra.0551s0033 Cagra.0558s0003
Cagra.0562s0035 Cagra.0568s0024 Cagra.0568s0125 Cagra.0568s0126 Cagra.0568s0222 Cagra.0568s0227 Cagra.0568s0241 Cagra.0570s0014 Cagra.0578s0021 Cagra.0578s0022 Cagra.0578s0036 Cagra.0578s0037 Cagra.0594s0006 Cagra.0605s0076 Cagra.0605s0087 Cagra.0605s0110 Cagra.0609s0001 Cagra.0612s0040 Cagra.0612s0041 Cagra.0613s0014 Cagra.0628s0005 Cagra.0650s0002 Cagra.0664s0004 Cagra.0664s0032 Cagra.0664s0036
Cagra.0664s0054 Cagra.0684s0014 Cagra.0690s0010 Cagra.0690s0032 Cagra.0690s0033 Cagra.0690s0057 Cagra.0712s0007 Cagra.0716s0062 Cagra.0753s0030 Cagra.0805s0018 Cagra.0805s0020 Cagra.0824s0041 Cagra.0824s0055 Cagra.0878s0011 Cagra.0887s0010 Cagra.0891s0066 Cagra.0891s0071 Cagra.0891s0072 Cagra.0891s0083 Cagra.0897s0012 Cagra.0897s0093 Cagra.0897s0094 Cagra.0906s0001 Cagra.0909s0016 Cagra.0914s0004
Cagra.0925s0005 Cagra.0925s0006 Cagra.0925s0016 Cagra.0925s0048 Cagra.0925s0049 Cagra.0926s0056 Cagra.0926s0065 Cagra.0926s0075 Cagra.0926s0076 Cagra.0926s0078 Cagra.0926s0087 Cagra.0932s0010 Cagra.1013s0012 Cagra.1013s0060 Cagra.1013s0061 Cagra.10221s0010 Cagra.1036s0012 Cagra.1043s0012 Cagra.1043s0013 Cagra.1043s0036 Cagra.1062s0009 Cagra.10644s0001 Cagra.10726s0012 Cagra.1085s0020 Cagra.11000s0001
Cagra.1125s0011 Cagra.11292s0001 Cagra.11472s0001 Cagra.1148s0010 Cagra.1150s0027 Cagra.1154s0001 Cagra.11657s0002 Cagra.1183s0003 Cagra.1194s0049 Cagra.1194s0056 Cagra.1195s0017 Cagra.12206s0004 Cagra.1225s0104 Cagra.1226s0020 Cagra.1226s0045 Cagra.1226s0046 Cagra.1226s0085 Cagra.12428s0011 Cagra.1246s0002 Cagra.1261s0022 Cagra.12778s0001 Cagra.1305s0009 Cagra.1317s0055 Cagra.1317s0056 Cagra.13238s0001
Cagra.1329s0007 Cagra.1336s0023 Cagra.13424s0007 Cagra.1361s0006 Cagra.1361s0012 Cagra.1365s0053 Cagra.1365s0075 Cagra.1365s0117 Cagra.1383s0051 Cagra.1390s0023 Cagra.1390s0024 Cagra.14149s0001 Cagra.1429s0002 Cagra.1443s0014 Cagra.14711s0002 Cagra.14900s0006 Cagra.14988s0001 Cagra.15036s0008 Cagra.15036s0022 Cagra.1504s0034 Cagra.1508s0133 Cagra.1508s0138 Cagra.15158s0004 Cagra.15507s0001 Cagra.1561s0006
Cagra.1561s0007 Cagra.1561s0051 Cagra.1582s0016 Cagra.1582s0017 Cagra.15959s0001 Cagra.1618s0004 Cagra.1618s0005 Cagra.1626s0015 Cagra.1626s0016 Cagra.1626s0045 Cagra.1632s0008 Cagra.1642s0050 Cagra.1642s0079 Cagra.1642s0092 Cagra.16435s0012 Cagra.1655s0030 Cagra.1659s0007 Cagra.16630s0001 Cagra.1671s0017 Cagra.1671s0050 Cagra.1671s0055 Cagra.1671s0192 Cagra.1671s0281 Cagra.1671s0330 Cagra.1671s0344
Cagra.1671s0397 Cagra.1671s0398 Cagra.16741s0003 Cagra.1695s0033 Cagra.1696s0032 Cagra.1714s0010 Cagra.1718s0016 Cagra.1725s0018 Cagra.1725s0019 Cagra.1725s0037 Cagra.1725s0076 Cagra.1725s0094 Cagra.1734s0001 Cagra.1742s0024 Cagra.1744s0005 Cagra.17947s0001 Cagra.18069s0001 Cagra.1822s0018 Cagra.1822s0085 Cagra.18315s0006 Cagra.1838s0015 Cagra.1838s0021 Cagra.1838s0034 Cagra.1838s0046 Cagra.18423s0001
Cagra.1850s0023 Cagra.1914s0013 Cagra.1914s0014 Cagra.1914s0037 Cagra.1961s0087 Cagra.1961s0102 Cagra.1968s0082 Cagra.1968s0093 Cagra.1981s0004 Cagra.19899s0002 Cagra.1995s0013 Cagra.2007s0038 Cagra.2098s0065 Cagra.2098s0070 Cagra.2098s0071 Cagra.2098s0078 Cagra.21284s0001 Cagra.21528s0001 Cagra.21548s0001 Cagra.21735s0002 Cagra.2179s0003 Cagra.2179s0026 Cagra.2179s0032 Cagra.2179s0033 Cagra.2231s0027
Cagra.2235s0007 Cagra.2236s0028 Cagra.2238s0104 Cagra.2238s0105 Cagra.2240s0001 Cagra.2240s0002 Cagra.2240s0019 Cagra.2248s0026 Cagra.2252s0005 Cagra.22718s0003 Cagra.2281s0021 Cagra.2314s0004 Cagra.2329s0005 Cagra.23502s0004 Cagra.23502s0005 Cagra.2350s0001 Cagra.2350s0104 Cagra.23712s0001 Cagra.2374s0063 Cagra.2420s0016 Cagra.2471s0014 Cagra.25009s0002 Cagra.2515s0022 Cagra.2515s0054 Cagra.2515s0069
Cagra.2515s0070 Cagra.2519s0015 Cagra.25274s0001 Cagra.2552s0024 Cagra.25917s0014 Cagra.2622s0027 Cagra.2625s0016 Cagra.2637s0016 Cagra.2641s0015 Cagra.2641s0016 Cagra.2826s0005 Cagra.2848s0048 Cagra.28753s0001 Cagra.2882s0004 Cagra.29035s0001 Cagra.2954s0005 Cagra.2961s0005 Cagra.2961s0006 Cagra.2961s0044 Cagra.2961s0045 Cagra.2961s0048 Cagra.29644s0001 Cagra.2969s0006 Cagra.30350s0001 Cagra.3126s0004
Cagra.3166s0030 Cagra.3348s0004 Cagra.3356s0032 Cagra.3356s0041 Cagra.3356s0049 Cagra.3373s0027 Cagra.3373s0043 Cagra.3373s0044 Cagra.3395s0006 Cagra.3418s0012 Cagra.3432s0008 Cagra.3434s0002 Cagra.3467s0038 Cagra.3489s0001 Cagra.3501s0092 Cagra.3527s0015 Cagra.3527s0032 Cagra.3651s0002 Cagra.3694s0005 Cagra.3706s0019 Cagra.3706s0034 Cagra.3756s0007 Cagra.3807s0045 Cagra.3834s0003 Cagra.3834s0004
Cagra.3839s0012 Cagra.3957s0013 Cagra.4003s0001 Cagra.4003s0023 Cagra.4006s0015 Cagra.4006s0038 Cagra.4006s0039 Cagra.4031s0038 Cagra.4082s0022 Cagra.4082s0031 Cagra.4091s0016 Cagra.4138s0013 Cagra.4205s0004 Cagra.4222s0008 Cagra.4247s0025 Cagra.4348s0004 Cagra.4354s0009 Cagra.4354s0027 Cagra.4395s0004 Cagra.4395s0133 Cagra.4395s0173 Cagra.4395s0174 Cagra.4395s0175 Cagra.4395s0193 Cagra.4395s0194
Cagra.4395s0198 Cagra.4396s0077 Cagra.4399s0014 Cagra.4399s0023 Cagra.4429s0001 Cagra.4542s0001 Cagra.4553s0014 Cagra.4694s0004 Cagra.4694s0005 Cagra.4739s0004 Cagra.4849s0012 Cagra.4909s0003 Cagra.4909s0017 Cagra.4909s0050 Cagra.4923s0006 Cagra.4923s0007 Cagra.4961s0004 Cagra.5070s0022 Cagra.5118s0014 Cagra.5120s0019 Cagra.5249s0001 Cagra.5249s0003 Cagra.5249s0004 Cagra.5414s0028 Cagra.5416s0005
Cagra.5447s0008 Cagra.5557s0006 Cagra.5641s0051 Cagra.5641s0052 Cagra.5647s0020 Cagra.5650s0014 Cagra.6066s0001 Cagra.6321s0005 Cagra.6399s0001 Cagra.6622s0014 Cagra.6624s0038 Cagra.6651s0001 Cagra.6767s0002 Cagra.7094s0023 Cagra.7354s0011 Cagra.7354s0012 Cagra.7393s0005 Cagra.7487s0003 Cagra.7796s0001 Cagra.8472s0003 Cagra.8649s0003 Cagra.8807s0002 Cagra.9128s0004 Cagra.9162s0002 Cagra.9217s0002
Cagra.9536s0013 Cagra.9536s0017 Cagra.9536s0024 Cagra.9536s0025 Cagra.9785s0006

Regulon: Cagra.0542s0021 targets
